L-tryptophan biosynthesis in Hymenobacter psychrotolerans DSM 18569

Class: Amino-acid biosynthesis. Proteins placed by automatic annotation (unreviewed entries).

Sub-pathway: L-tryptophan from chorismate
Step 2 of 5: anthranilate phosphoribosyltransferase (EC 2.4.2.18). Genes: trpD (SAMN02746009_01561, A0A1M6VBY5)
  N-(5-phospho-beta-D-ribosyl)anthranilate + diphosphate = 5-phospho-alpha-D-ribose 1-diphosphate + anthranilate [RHEA:11768]
Step 3 of 5: phosphoribosylanthranilate isomerase (EC 5.3.1.24). Genes: trpF (SAMN02746009_01559, A0A1M6VBB7)
  N-(5-phospho-beta-D-ribosyl)anthranilate = 1-(2-carboxyphenylamino)-1-deoxy-D-ribulose 5-phosphate [RHEA:21540]
Step 4 of 5: indole-3-glycerol-phosphate synthase (EC 4.1.1.48). Genes: SAMN02746009_01560 (A0A1M6VBF6)
  1-(2-carboxyphenylamino)-1-deoxy-D-ribulose 5-phosphate + H(+) = (1S,2R)-1-C-(indol-3-yl)glycerol 3-phosphate + CO2 + H2O [RHEA:23476]
Step 5 of 5: tryptophan synthase (EC 4.2.1.20). Genes: trpA (SAMN02746009_01557, A0A1M6VB26), trpB (SAMN02746009_01558, A0A1M6VB81)
  (1S,2R)-1-C-(indol-3-yl)glycerol 3-phosphate + L-serine = D-glyceraldehyde 3-phosphate + L-tryptophan + H2O [RHEA:10532]

Not placed at a step:
Other members. Genes: SAMN02746009_03296 (A0A1M7D494)
